A KEGG organism pathway
Organism: Microcaecilia unicolor (Eukaryotes > Animals > Amphibians > Gymnophiona)
Derived from the reference map by orthology, which does not show that the pathway is active here.

[Interactions and regulation (reference wiring, genes placed by orthology)]
  L-Leucine inhibits SESN2.
  SESN2 inhibits MIOS group (MIOS, SEH1L, WDR24, WDR59, SEC13).
  MIOS group inhibits DEPDC5/NPRL2/NPRL3.
  DEPDC5/NPRL2/NPRL3 inhibits RRAGA.
  RRAGA binds RRAGD/RRAGC/115458761 [RRAGC_D].
  L-Arginine inhibits CASTOR1.
  CASTOR1 inhibits MIOS group.
  CASTOR1 binds CASTOR2.
  SLC7A5 binds SLC3A2.
  AMP activates PRKAA1/PRKAA2.
  PRKAA1/PRKAA2 activates the complex of TSC1/TSC2 + TBC1D7 by phosphorylation.
  PRKAA1/PRKAA2 inhibits MTOR by phosphorylation.
  The complex of TSC1/TSC2 + TBC1D7 inhibits RHEB.
  RHEB activates MTOR.
  MTOR binds MLST8, TELO2/115459158 [TELO2] and RPTOR.
  MTOR activates CLIP1, GRB10, LPIN1/LPIN3/LPIN2 and RPS6KB2/RPS6KB1 by phosphorylation.
  MTOR inhibits ULK1/ULK2 by phosphorylation.
  RPS6KB2/RPS6KB1 activates EIF4B and RPS6 by phosphorylation.
  The complex of STK11 + STRADA/STRADB + CAB39L/CAB39/115458895 [CAB39] activates PRKAA1/PRKAA2 by phosphorylation.
  SLC38A9 activates LAMTOR1 group (LAMTOR1, LAMTOR2, LAMTOR3, LAMTOR4, LAMTOR5).
  LAMTOR1 group activates the complex of RRAGA + RRAGD/RRAGC/115458761 [RRAGC_D].
  The complex of RRAGA + RRAGD/RRAGC/115458761 [RRAGC_D] activates MTOR.
  ATP6V1A group (ATP6V1A, ATP6V1B1, ATP6V1B2, ATP6V1C2, ATP6V1D, ATP6V1E1, ATP6V1F, ATP6V1G2, ATP6V1G1, ATP6V1G3, ATP6V1H, 115457805 [ATPeV1A], 115460030 [ATPeV1C]) activates LAMTOR1 group.
  FNIP1/FNIP2 binds FLCN.
  The complex of FLCN + FNIP1/FNIP2 activates the complex of RRAGA + RRAGD/RRAGC/115458761 [RRAGC_D].
  SKP2 inhibits RRAGA by ubiquitination.
  RNF152 inhibits RRAGA by ubiquitination.
  WNT1 group (WNT1, WNT2, WNT2B, WNT3A, WNT3, WNT4, WNT5A, WNT5B, WNT6, WNT7A, WNT7B, WNT9A, WNT9B, WNT10B, WNT10A, WNT11, WNT16, 115458051 [WNT4], 115463598 [WNT7], 115474174 [WNT11]) activates the complex of FZD1 group (FZD1, FZD7, FZD2, FZD3, FZD4, FZD8, FZD5, FZD6, FZD9, FZD10, 115459635 [FZD2]) + LRP6.
  The complex of FZD1 group + LRP6 activates DVL2/DVL3/DVL1.
  DVL2/DVL3/DVL1 inhibits GSK3B.
  GSK3B activates the complex of TSC1/TSC2 + TBC1D7 by phosphorylation.
  FZD1 group binds LRP6.
  IKBKB inhibits the complex of TSC1/TSC2 + TBC1D7 by phosphorylation.
  DDIT4 activates the complex of TSC1/TSC2 + TBC1D7.
  DEPTOR/115476285 [DEPTOR] inhibits MTOR.
  PTEN inhibits Phosphatidylinositol-3,4,5-trisphosphate by phosphorylation.
  Phosphatidylinositol-3,4,5-trisphosphate activates PDPK1.
  PDPK1 activates AKT3/AKT1/AKT2 by phosphorylation.
  AKT3/AKT1/AKT2 activates CHUK.
  AKT3/AKT1/AKT2 inhibits AKT1S1 and the complex of TSC1/TSC2 + TBC1D7 by phosphorylation.
  AKT1S1 inhibits RPTOR and MTOR.
  CHUK activates MTOR by phosphorylation.
  MTOR binds RICTOR.
  MTOR activates RHOA/RHOC/115463466 [RHOA], PRKCA/PRKCB/PRKCG and SGK1 by phosphorylation.
  RICTOR binds MAPKAP1 and PRR5L/PRR5.
  IGF1/INS activates IGF1R/INSR.
  IGF1R/INSR activates GRB2 and IRS1/115458282 [IRS1].
  GRB2 activates SOS1/SOS2.
  SOS1/SOS2 activates HRAS group (HRAS, KRAS, NRAS, 115466597 [KRAS]).
  HRAS group activates BRAF/RAF1.
  BRAF/RAF1 activates MAP2K1/MAP2K2 by phosphorylation.
  MAP2K1/MAP2K2 activates MAPK3/MAPK1 by phosphorylation.
  MAPK3/MAPK1 activates RPS6KA3/RPS6KA6/RPS6KA1 by phosphorylation.
  MAPK3/MAPK1 inhibits the complex of TSC1/TSC2 + TBC1D7 by phosphorylation.
  RPS6KA3/RPS6KA6/RPS6KA1 inhibits the complex of TSC1/TSC2 + TBC1D7 by phosphorylation.
  IRS1/115458282 [IRS1] activates PIK3CA group (PIK3CA, PIK3CB, PIK3CD, PIK3R1, PIK3R3, PIK3R2, 115458021 [PIK3CA_B_D]) by phosphorylation.
  PIK3CA group activates Phosphatidylinositol-3,4,5-trisphosphate.
  PIK3CA group activates MTOR by phosphorylation.
  GRB10 inhibits IGF1R/INSR.
  RPS6KB2/RPS6KB1 inhibits IRS1/115458282 [IRS1] by phosphorylation.

[Genes]
  WNT2 (115479088): wingless-type MMTV integration site family, member 2 [K00182]
  WNT2B (115482162): wingless-type MMTV integration site family, member 2 [K00182]
  WNT3A (115466192): wingless-type MMTV integration site family, member 3 [K00312]
  WNT3 (115481396): wingless-type MMTV integration site family, member 3 [K00312]
  115458051: wingless-type MMTV integration site family, member 4 [K00408]
  WNT4 (115482630): wingless-type MMTV integration site family, member 4 [K00408]
  WNT5A (115472831): wingless-type MMTV integration site family, member 5 [K00444]
  WNT5B (115478251): wingless-type MMTV integration site family, member 5 [K00444]
  WNT6 (115474050): wingless-type MMTV integration site family, member 6 [K00445]
  115463598: wingless-type MMTV integration site family, member 7 [K00572]
  WNT7A (115473014): wingless-type MMTV integration site family, member 7 [K00572]
  WNT7B (115477242): wingless-type MMTV integration site family, member 7 [K00572]
  115458021: phosphatidylinositol 4,5-bisphosphate 3-kinase catalytic subunit alpha isoform-like isoform X1 [K00922; EC 2.7.1.153]
  PIK3CA (115478448): LOW QUALITY PROTEIN: phosphatidylinositol 4,5-bisphosphate 3-kinase catalytic subunit alpha isoform [K00922; EC 2.7.1.153]
  PIK3CB (115479338): phosphatidylinositol 4,5-bisphosphate 3-kinase catalytic subunit beta isoform isoform X1 [K00922; EC 2.7.1.153]
  PIK3CD (115482588): phosphatidylinositol 4,5-bisphosphate 3-kinase catalytic subunit delta isoform [K00922; EC 2.7.1.153]
  WNT9A (115466184): wingless-type MMTV integration site family, member 9 [K01064]
  WNT9B (115481395): wingless-type MMTV integration site family, member 9 [K01064]
  PTEN (115470135): phosphatidylinositol 3,4,5-trisphosphate 3-phosphatase and dual-specificity protein phosphatase PTEN [K01110; EC 3.1.3.16, 3.1.3.48, 3.1.3.67]
  WNT10B (115465936): wingless-type MMTV integration site family, member 10 [K01357]
  WNT10A (115474015): wingless-type MMTV integration site family, member 10 [K01357]
  WNT11 (115467838): wingless-type MMTV integration site family, member 11 [K01384]
  115474174: wingless-type MMTV integration site family, member 11 [K01384]
  WNT16 (115479252): wingless-type MMTV integration site family, member 16 [K01558]
  ATP6V1H (115477496): V-type proton ATPase subunit H [K02144]
  115457805: V-type proton ATPase catalytic subunit A-like isoform X1 [K02145; EC 7.1.2.2]
  ATP6V1A (115470611): V-type proton ATPase catalytic subunit A [K02145; EC 7.1.2.2]
  ATP6V1B1 (115462558): LOW QUALITY PROTEIN: V-type proton ATPase subunit B, kidney isoform [K02147]
  ATP6V1B2 (115469385): V-type proton ATPase subunit B, brain isoform [K02147]
  115460030: V-type H+-transporting ATPase subunit C [K02148]
  ATP6V1C2 (115467144): V-type proton ATPase subunit C 2 [K02148]
  ATP6V1D (115477227): LOW QUALITY PROTEIN: V-type proton ATPase subunit D [K02149]
  ATP6V1E1 (115477665): V-type proton ATPase subunit E 1 [K02150]
  ATP6V1F (115478688): V-type proton ATPase subunit F [K02151]
  ATP6V1G2 (115464941): V-type proton ATPase subunit G 2 [K02152]
  ATP6V1G1 (115472810): V-type proton ATPase subunit G 1 [K02152]
  ATP6V1G3 (115473141): V-type proton ATPase subunit G 3 [K02152]
  115459635: LOW QUALITY PROTEIN: frizzled-2-like [K02235]
  FZD2 (115482208): frizzled-2 [K02235]
  FZD3 (115467038): frizzled-3 [K02329]
  DVL2 (115457770): segment polarity protein dishevelled [K02353]
  DVL3 (115478711): segment polarity protein dishevelled [K02353]
  DVL1 (115482477): segment polarity protein dishevelled [K02353]
  FZD4 (115468439): frizzled-4 isoform X1 [K02354]
  FZD8 (115467192): frizzled-8 [K02375]
  FZD5 (115474559): frizzled-5 [K02375]
  FZD6 (115479573): frizzled-6 [K02376]
  FZD1 (115468429): frizzled-1 [K02432]
  FZD7 (115474775): frizzled-7 [K02432]
  PIK3R1 (115463034): phosphoinositide-3-kinase regulatory subunit alpha/beta/delta [K02649]
  PIK3R3 (115471738): phosphoinositide-3-kinase regulatory subunit alpha/beta/delta [K02649]
  PIK3R2 (115480521): phosphoinositide-3-kinase regulatory subunit alpha/beta/delta [K02649]
  PRKCA (115473473): protein kinase C alpha type isoform X1 [K02677; EC 2.7.11.13]
  HRAS (115469027): GTPase HRas [K02833]
  FZD9 (115456606): frizzled-9 [K02842]
  FZD10 (115480358): frizzled-10 [K02842]
  RPS6 (115474010): small subunit ribosomal protein S6e [K02991]
  LRP6 (115477321): low density lipoprotein receptor-related protein 5/6 [K03068]
  GSK3B (115470652): LOW QUALITY PROTEIN: glycogen synthase kinase-3 beta [K03083; EC 2.7.11.26]
  SOS1 (115465440): son of sevenless [K03099]
  SOS2 (115477273): son of sevenless [K03099]
  115464947: tumor necrosis factor superfamily, member 2 [K03156]
  WNT1 (115464883): wingless-type MMTV integration site family, member 1 [K03209]
  EIF4B (115466736): translation initiation factor 4B [K03258]
  115456941: translation initiation factor 4E [K03259]
  EIF4E (115461124): translation initiation factor 4E [K03259]
  EIF4E1B (115476104): translation initiation factor 4E [K03259]
  EIF4E2 (115478594): translation initiation factor 4E [K03259]
  SKP2 (115462940): F-box and leucine-rich repeat protein 1 (S-phase kinase-associated protein 2) [K03875]
  GRB2 (115473373): growth factor receptor-bound protein 2 [K04364]
  BRAF (115478758): serine/threonine-protein kinase B-raf [K04365; EC 2.7.11.1]
  RAF1 (115471604): RAF proto-oncogene serine/threonine-protein kinase isoform X1 [K04366; EC 2.7.11.1]
  MAP2K1 (115459940): LOW QUALITY PROTEIN: dual specificity mitogen-activated protein kinase kinase 1 [K04368; EC 2.7.12.2]
  MAP2K2 (115480590): dual specificity mitogen-activated protein kinase kinase 2 [K04369; EC 2.7.12.2]
  LAMTOR3 (115461138): ragulator complex protein LAMTOR3 [K04370]
  MAPK3 (115474556): mitogen-activated protein kinase 3 [K04371; EC 2.7.11.24]
  MAPK1 (115479404): mitogen-activated protein kinase 1 [K04371; EC 2.7.11.24]
  RPS6KA3 (115469522): ribosomal protein S6 kinase alpha-3 isoform X1 [K04373; EC 2.7.11.1]
  RPS6KA6 (115474478): ribosomal protein S6 kinase alpha-6 isoform X1 [K04373; EC 2.7.11.1]
  RPS6KA1 (115479975): LOW QUALITY PROTEIN: ribosomal protein S6 kinase alpha-1 [K04373; EC 2.7.11.1]
  AKT3 (115465732): RAC-gamma serine/threonine-protein kinase [K04456; EC 2.7.11.1]
  AKT1 (115477264): RAC-alpha serine/threonine-protein kinase [K04456; EC 2.7.11.1]
  AKT2 (115481065): RAC-beta serine/threonine-protein kinase [K04456; EC 2.7.11.1]
  CHUK (115470218): LOW QUALITY PROTEIN: inhibitor of nuclear factor kappa-B kinase subunit alpha [K04467; EC 2.7.11.10]
  115463466: Ras homolog gene family, member A [K04513]
  RHOA (115471681): Ras homolog gene family, member A [K04513]
  RHOC (115481361): Ras homolog gene family, member A [K04513]
  INS (115468009): insulin [K04526]
  INSR (115480111): insulin receptor [K04527; EC 2.7.10.1]
  RPS6KB2 (115456512): ribosomal protein S6 kinase beta-2 [K04688; EC 2.7.11.1]
  RPS6KB1 (115482651): ribosomal protein S6 kinase beta-1 [K04688; EC 2.7.11.1]
  IGF1R (115459902): insulin-like growth factor 1 receptor [K05087; EC 2.7.10.1]
  IGF1 (115477599): insulin-like growth factor 1 [K05459]
  PDPK1 (115475789): 3-phosphoinositide-dependent protein kinase 1 isoform X1 [K06276; EC 2.7.11.1]
  SLC3A2 (115480070): solute carrier family 3, member 2 [K06519]
  PRKAA1 (115462958): 5'-AMP-activated protein kinase catalytic subunit alpha-1 [K07198; EC 2.7.11.31]
  PRKAA2 (115472230): LOW QUALITY PROTEIN: 5'-AMP-activated protein kinase catalytic subunit alpha-2 [K07198; EC 2.7.11.31]
  MTOR (115482677): LOW QUALITY PROTEIN: serine/threonine-protein kinase mTOR [K07203; EC 2.7.11.1]
  RPTOR (115473548): regulatory associated protein of mTOR [K07204]
  TSC1 (115473103): tuberous sclerosis 1 [K07206]
  TSC2 (115477003): tuberous sclerosis 2 [K07207]
  RHEB (115466743): Ras homolog enriched in brain [K07208]
  IKBKB (115469431): inhibitor of nuclear factor kappa-B kinase subunit beta isoform X1 [K07209; EC 2.7.11.10]
  STK11 (115480094): LOW QUALITY PROTEIN: serine/threonine-protein kinase STK11 [K07298; EC 2.7.11.1]
  115466597: GTPase HRas-like [K07827]
  KRAS (115477562): GTPase KRas isoform X1 [K07827]
  NRAS (115481569): GTPase NRas [K07828]
  MLST8 (115476114): target of rapamycin complex subunit LST8 [K08266]
  RICTOR (115462951): rapamycin-insensitive companion of mTOR [K08267]
  ULK2 (115482362): serine/threonine-protein kinase ULK2 isoform X1 [K08269; EC 2.7.11.1]
  DDIT4 (115471202): DNA-damage-inducible transcript 4 [K08270]
  STRADA (115481566): STE20-related kinase adapter protein alpha [K08271]
  115458895: calcium binding protein 39 [K08272]
  CAB39L (115468629): calcium binding protein 39 [K08272]
  CAB39 (115478465): calcium binding protein 39 [K08272]
  FLCN (115476555): folliculin [K09594]
  CLIP1 (115479718): CAP-Gly domain-containing linker protein 1 [K10421]
  115459158: telomere length regulation protein TEL2 homolog [K11137]
  TELO2 (115476255): telomere length regulation protein TEL2 homolog isoform X1 [K11137]
  SGK1 (115466887): serine/threonine-protein kinase Sgk1 isoform X1 [K13302; EC 2.7.11.1]
  SLC7A5 (115470934): solute carrier family 7 (L-type amino acid transporter), member 5 [K13780]
  SEC13 (115471642): protein SEC13 homolog [K14004]
  SEH1L (115476202): nucleoporin SEH1 [K14299]
  SLC38A9 (115462990): solute carrier family 38 (sodium-coupled neutral amino acid transporter), member 9 [K14995]
  RNF152 (115470200): E3 ubiquitin-protein ligase RNF152 [K15705; EC 2.3.2.27]
  LPIN1 (115467135): phosphatidate phosphatase LPIN1 [K15728; EC 3.1.3.4]
  LPIN3 (115475446): phosphatidate phosphatase LPIN3 isoform X1 [K15728; EC 3.1.3.4]
  LPIN2 (115476598): LOW QUALITY PROTEIN: phosphatidate phosphatase LPIN2 [K15728; EC 3.1.3.4]
  115458282: insulin receptor substrate 1 [K16172]
  IRS1 (115479023): insulin receptor substrate 1 [K16172]
  AKT1S1 (115466625): proline-rich AKT1 substrate 1 [K16184]
  RRAGA (115474300): Ras-related GTP-binding protein A/B [K16185]
  115458761: Ras-related GTP-binding protein C/D [K16186]
  RRAGD (115467275): Ras-related GTP-binding protein C/D [K16186]
  RRAGC (115480392): Ras-related GTP-binding protein C/D [K16186]
  LAMTOR5 (115480357): ragulator complex protein LAMTOR5 [K16344]
  STRADB (115474586): STE20-related kinase adapter protein beta [K17532]
  PRKCB (115475655): protein kinase C beta type isoform X1 [K19662; EC 2.7.11.13]
  PRKCG (115466532): protein kinase C gamma type [K19663; EC 2.7.11.13]
  GRB10 (115471669): growth factor receptor-bound protein 10 [K20064]
  SESN2 (115479642): sestrin 2 [K20394]
  TBC1D7 (115475416): TBC1 domain family member 7 [K20396]
  LAMTOR1 (115468336): ragulator complex protein LAMTOR1 [K20397]
  LAMTOR2 (115457504): ragulator complex protein LAMTOR2 [K20398]
  LAMTOR4 (115457826): ragulator complex protein LAMTOR4 [K20399]
  FNIP1 (115476371): folliculin-interacting protein 1 [K20400]
  FNIP2 (115461629): folliculin-interacting protein 2 [K20401]
  115476285: DEP domain-containing mTOR-interacting protein [K20402]
  DEPTOR (115480082): DEP domain-containing mTOR-interacting protein [K20402]
  DEPDC5 (115480485): SEA/GATOR complex protein SEA1/DEPDC5 [K20404]
  NPRL2 (115471786): nitrogen permease regulator 2 [K20405]
  NPRL3 (115476187): nitrogen permease regulator 3 [K20406]
  MIOS (115468868): SEA/GATOR complex protein SEA4/MIOS [K20407]
  WDR24 (115476235): SEA/GATOR complex protein SEA2/WDR24 [K20408]
  WDR59 (115470446): SEA/GATOR complex protein SEA3/WDR59 [K20409]
  MAPKAP1 (115472911): target of rapamycin complex 2 subunit MAPKAP1/AVO1 [K20410]
  PRR5L (115467956): proline-rich protein 5 [K20411]
  PRR5 (115477439): proline-rich protein 5 [K20411]
  ULK1 (115479510): serine/threonine-protein kinase ULK1 [K21357; EC 2.7.11.1]
  CASTOR1 (115480351): cytosolic arginine sensor for mTORC1 subunit 1 [K23080]
  CASTOR2 (115456660): cytosolic arginine sensor for mTORC1 subunit 2 [K23081]

Name of this pathway: mTOR signaling pathway - Microcaecilia unicolor
KEGG pathway muo04150
Class: Environmental Information Processing > Signal transduction
